L-serine biosynthesis in Stackebrandtia nassauensis DSM 44728

Class: Amino-acid biosynthesis. Proteins placed by automatic annotation (unreviewed entries).

Sub-pathway: L-serine from 3-phospho-D-glycerate
Step 1 of 3: phosphoglycerate dehydrogenase (EC 1.1.1.95); 2-oxoglutarate reductase (EC 1.1.1.399). Genes: Snas_4312 (D3Q3P2)
  (2R)-3-phosphoglycerate + NAD(+) = 3-phosphooxypyruvate + NADH + H(+) [RHEA:12641]
  (R)-2-hydroxyglutarate + NAD(+) = 2-oxoglutarate + NADH + H(+) [RHEA:49612]
Step 2 of 3: phosphoserine transaminase (EC 2.6.1.52). Genes: Snas_0557 (D3Q5X2)
  O-phospho-L-serine + 2-oxoglutarate = 3-phosphooxypyruvate + L-glutamate [RHEA:14329]
  4-(phosphooxy)-L-threonine + 2-oxoglutarate = (R)-3-hydroxy-2-oxo-4-phosphooxybutanoate + L-glutamate [RHEA:16573]
